Stenotrophomonas sp. WHRI 8082
==============================

Carbohydrate-active enzymes of this genome, by CAZy family (locus or protein name [GenBank protein]).
Taxonomy ID: 3162571
Lineage: cellular organisms; Bacteria; Pseudomonadati; Pseudomonadota; Gammaproteobacteria; Lysobacterales; Lysobacteraceae; Stenotrophomonas; unclassified Stenotrophomonas
Glycoside Hydrolases (GH) in 47 proteins; GlycosylTransferases (GT) in 35 proteins; Polysaccharide Lyases (PL) in 3 proteins; Carbohydrate Esterases (CE) in 5 proteins; Carbohydrate-Binding Modules (CBM) in 13 proteins

GH2
  ABRP17_001040 [XFB34220.1]
GH3
  ABRP17_000025 [XFB34035.1]
  ABRP17_017140 [XFB33863.1]
  ABRP17_017815 [XFB33992.1]
  ABRP17_014285 (NagZ) [XFB33343.1]
  ABRP17_000050 [XFB35833.1]
  ABRP17_010180 [XFB32567.1]
GH13
  ABRP17_017545 (TreY) [XFB33940.1]
  ABRP17_013435 [XFB33186.1]
  ABRP17_013410 [XFB33181.1]
GH15
  ABRP17_017825 [XFB33994.1]
  ABRP17_004220 [XFB34804.1]
GH19
  ABRP17_002510 [XFB34492.1]
GH20
  ABRP17_011940 [XFB32899.1]
GH23
  ABRP17_011995 [XFB32910.1]
  ABRP17_010540 [XFB32635.1]
  ABRP17_002735 [XFB34529.1]
GH23+CBM50
  ABRP17_004810 [XFB34912.1]
  ABRP17_014875 [XFB33457.1]
GH27+CBM51
  ABRP17_013565 [XFB33211.1]
GH36
  ABRP17_016215 [XFB33696.1]
GH37
  ABRP17_006060 (TreA) [XFB35140.1]
GH43
  ABRP17_000060 [XFB35834.1]
  ABRP17_004570 [XFB34869.1]
GH43+CBM91
  ABRP17_000045 [XFB34039.1]
  ABRP17_008615 [XFB35739.1]
GH67
  ABRP17_000035 [XFB34037.1]
GH73
  ABRP17_000525 (FlgJ) [XFB34123.1]
GH77
  ABRP17_017540 (MalQ) [XFB33939.1]
GH92
  ABRP17_001065 [XFB35848.1]
  ABRP17_017595 [XFB33950.1]
  ABRP17_012225 [XFB32953.1]
  ABRP17_001075 [XFB34226.1]
GH97
  ABRP17_013420 [XFB33183.1]
GH103
  ABRP17_011785 (MltB) [XFB32871.1]
  ABRP17_008205 [XFB35735.1]
GH144
  ABRP17_015645 [XFB33590.1]
GH186
  ABRP17_008715 [XFB35629.1]
GHnc
  ABRP17_007085 [XFB35333.1]
  ABRP17_016925 [XFB33830.1]
GT1
  ABRP17_007735 [XFB35453.1]
GT2
  ABRP17_006150 [XFB35156.1]
  ABRP17_003735 [XFB34712.1]
  ABRP17_007600 [XFB35429.1]
  ABRP17_000200 [XFB34064.1]
  ABRP17_011000 [XFB32724.1]
  ABRP17_003940 [XFB34751.1]
  ABRP17_006160 [XFB35158.1]
  ABRP17_011210 [XFB32763.1]
  ABRP17_007795 [XFB35465.1]
  ABRP17_010930 [XFB32710.1]
  ABRP17_005985 (MdoH) [XFB35126.1]
GT4
  ABRP17_004980 [XFB34936.1]
  ABRP17_010900 [XFB32705.1]
  ABRP17_012235 [XFB32955.1]
  ABRP17_001270 [XFB34262.1]
GT5
  ABRP17_017525 (GlgA) [XFB35827.1]
GT9
  ABRP17_004770 [XFB34905.1]
GT19
  ABRP17_003235 (LpxB) [XFB34619.1]
GT20
  ABRP17_004225 (OtsA) [XFB34805.1]
  ABRP17_004135 (GgpS) [XFB35704.1]
GT28
  ABRP17_011380 (MurG) [XFB35768.1]
GT30
  ABRP17_012250 (WaaA) [XFB32958.1]
GT41
  ABRP17_005440 [XFB35022.1]
GT51
  ABRP17_003935 (MrcB) [XFB34750.1]
  ABRP17_003555 (PbpC) [XFB34679.1]
  ABRP17_003740 (MtgA) [XFB35701.1]
  ABRP17_012685 [XFB33041.1]
GT84+GH189+GH94
  ABRP17_012070 [XFB32924.1]
GT119
  ABRP17_011375 (FtsW) [XFB32793.1]
  ABRP17_011780 (RodA) [XFB32870.1]
GT121
  ABRP17_006165 [XFB35718.1]
GTnc
  ABRP17_011205 [XFB32762.1]
  ABRP17_010895 (fragment) [XFB32704.1]
  ABRP17_001265 [XFB34261.1]
PL1
  ABRP17_013900 [XFB35787.1]
PL6
  ABRP17_003825 [XFB34728.1]
PL17
  ABRP17_003830 [XFB34729.1]
CE9
  ABRP17_011970 (NagA) [XFB32905.1]
CE11
  ABRP17_011410 (LpxC) [XFB32799.1]
CE12
  ABRP17_008580 [XFB35606.1]
  ABRP17_008635 [XFB35615.1]
CE20
  ABRP17_000040 [XFB34038.1]
CBM12+GH18
  ABRP17_011115 [XFB32745.1]
CBM48+GH13
  ABRP17_017535 (TreZ) [XFB33938.1]
  ABRP17_017555 (GlgX) [XFB33942.1]
  ABRP17_017530 (GlgB) [XFB33937.1]
  ABRP17_017690 (GlgX) [XFB33967.1]
CBM50
  ABRP17_002330 [XFB34459.1]
  ABRP17_006190 [XFB35163.1]
  ABRP17_006650 [XFB35252.1]